Ubiquinone biosynthesis in Sphingomonas populi

Class: Cofactor biosynthesis. Proteins placed by automatic annotation (unreviewed entries).

Member: 4-hydroxybenzoate polyprenyltransferase (EC 2.5.1.39). Genes: ubiA (EWE75_08325, A0A4Q6XY07)
  all-trans-octaprenyl diphosphate + 4-hydroxybenzoate = 4-hydroxy-3-(all-trans-octaprenyl)benzoate + diphosphate [RHEA:27782]
Member: 2-methoxy-6-polyprenyl-1,4-benzoquinol methylase (EC 2.1.1.201); demethylmenaquinone methyltransferase (EC 2.1.1.163). Genes: ubiE (EWE75_11965, A0A4Q6XW37)
  a 2-methoxy-6-(all-trans-polyprenyl)benzene-1,4-diol + S-adenosyl-L-methionine = a 5-methoxy-2-methyl-3-(all-trans-polyprenyl)benzene-1,4-diol + S-adenosyl-L-homocysteine + H(+) [RHEA:28286]
  a 2-demethylmenaquinol + S-adenosyl-L-methionine = a menaquinol + S-adenosyl-L-homocysteine + H(+) [RHEA:42640]
Member: 3-demethylubiquinol 3-O-methyltransferase (EC 2.1.1.64); 2-polyprenyl-6-hydroxyphenol methylase (EC 2.1.1.222). Genes: ubiG (EWE75_21405, A0A4Q6XT89)
  a 3-demethylubiquinol + S-adenosyl-L-methionine = a ubiquinol + S-adenosyl-L-homocysteine + H(+) [RHEA:44380]
  a 3-(all-trans-polyprenyl)benzene-1,2-diol + S-adenosyl-L-methionine = a 2-methoxy-6-(all-trans-polyprenyl)phenol + S-adenosyl-L-homocysteine + H(+) [RHEA:31411]
Member: 3-demethoxyubiquinol 3-hydroxylase (EC 1.14.99.60). Genes: coq7 (EWE75_04795, A0A4Q6Y7W2)
  a 5-methoxy-2-methyl-3-(all-trans-polyprenyl)benzene-1,4-diol + AH2 + O2 = a 3-demethylubiquinol + A + H2O [RHEA:50908]
Other members. Genes: EWE75_06320 (A0A4Q6XYK0), ubiB (EWE75_11960, A0A4Q6Y387)
